Pathway: Natural killer cell mediated cytotoxicity - Suncus etruscus (white-toothed pygmy shrew)
KEGG pathway setr04650
Organism: Suncus etruscus (white-toothed pygmy shrew) (Eukaryotes > Animals > Mammals > Eulipotyphla)
The steps and any description are KEGG's general ones. This genome's genes are matched to them by orthology.
Class: Organismal Systems > Immune system

Natural killer (NK) cells are lymphocytes of the innate immune system that are involved in early defenses against both allogeneic (nonself) cells and autologous cells undergoing various forms of stress, such as infection with viruses, bacteria, or parasites or malignant transformation. Although NK cells do not express classical antigen receptors of the immunoglobulin gene family, such as the antibodies produced by B cells or the T cell receptor expressed by T cells, they are equipped with various receptors whose engagement allows them to discriminate between target and nontarget cells. Activating receptors bind ligands on the target cell surface and trigger NK cell activation and target cell lysis. However Inhibitory receptors recognize MHC class I molecules (HLA) and inhibit killing by NK cells by overruling the actions of the activating receptors. This inhibitory signal is lost when the target cells do not express MHC class I and perhaps also in cells infected with virus, which might inhibit MHC class I exprssion or alter its conformation. The mechanism of NK cell killing is the same as that used by the cytotoxic T cells generated in an adaptive immune response; cytotoxic granules are released onto the surface of the bound target cell, and the effector proteins they contain penetrate the cell membrane and induce programmed cell death.

## Interactions and regulation (reference wiring, genes placed by orthology)
Key: -> activation, -| inhibition, => induced expression, =| repressed expression, --- binding, -+- dissociation, ..> indirect effect, -/- lost interaction, ... state change.
the complex of KLRD1 + 126022051 [KLRC1]/126022053 [KLRC1] -> PTPN6; PTPN11/126002199 [PTPN11]
PTPN11/126002199 [PTPN11] -| VAV3/VAV2/VAV1; LCP2; LAT (dephosphorylation)
LCP2 -> GRB2
GRB2 -> SOS2/SOS1
SOS2/SOS1 -> HRAS/KRAS/NRAS
HRAS/KRAS/NRAS -> BRAF/RAF1/ARAF
BRAF/RAF1/ARAF -> MAP2K1/MAP2K2 (phosphorylation)
MAP2K1/MAP2K2 -> MAPK3/MAPK1 (phosphorylation)
MAPK3/MAPK1 ..> TNF; IFNG
IFNG -> IFNGR1/IFNGR2; IFNAR2 group (IFNAR2, IFNGR1, IFNGR2, 126026058 [IFNAR1], 126026082 [IFNAR1])
IFNAR2 group ..> TNFSF10
TNFSF10 -> 126004388 [TNFRSF10A_B]
VAV3/VAV2/VAV1 -> RAC1/RAC2/RAC3
RAC1/RAC2/RAC3 -> PAK1/126017532 [PAK1]
PAK1/126017532 [PAK1] -> MAP2K1/MAP2K2 (phosphorylation)
LAT -> GRB2
PTPN6 -| VAV3/VAV2/VAV1; LCP2; LAT (dephosphorylation)
ICAM1/ICAM2 -> the complex of ITGAL + ITGB2
ICAM1/ICAM2 -> the complex of ITGB2 + ITGAL
the complex of ITGB2 + ITGAL -> PTK2B; VAV3/VAV2/VAV1
PTK2B -> RAC1/RAC2/RAC3
LCK -> TYROBP (phosphorylation)
TYROBP -> 126024149 [ZAP70]; SYK
TYROBP --- KLRD1
SYK -> PIK3CD group (PIK3CD, PIK3CB, PIK3CA, PIK3R1, PIK3R3, PIK3R2); SHC1 group (SHC1, SHC2, SHC3, SHC4)
SYK -> LCP2; LAT (phosphorylation)
SHC1 group -> GRB2
PIK3CD group -> RAC1/RAC2/RAC3
LAT -> PLCG1/PLCG2
126024149 [ZAP70] -> PIK3CD group; SHC1 group
126024149 [ZAP70] -> LCP2; LAT (phosphorylation)
SH3BP2 --- VAV3/VAV2/VAV1; PLCG1/PLCG2
PLCG1/PLCG2 -> VAV3/VAV2/VAV1
126015875 [IGH] -> 126013988 [FCGR3]
FYN -> TYROBP; CD247 (phosphorylation)
CD247 -> 126024149 [ZAP70]; SYK
CD247 --- 126013988 [FCGR3]; NCR3
CD48 -> CD244
CD244 -> SH2D1B; SH2D1A; LAT
SH2D1A -> FYN
FYN -> CD244 (phosphorylation)
HCST -> PLCG1/PLCG2; PIK3CD group; GRB2
PPP3CC group (PPP3CC, PPP3CA, PPP3CB, PPP3R2, PPP3R1, 126028224 [PPP3C]) -> NFATC2/NFATC1 (dephosphorylation)
NFATC2/NFATC1 ..> TNF
IFNG group (IFNG, IFNA6, IFNB1, 126003615 [IFNA]) -> IFNAR2 group
126001704 [GZMB]/126001706 [GZMB]/126001707 [GZMB] -> 126006887 [CASP3]/126007206 [CASP3]/126007207 [CASP3]; BID

## Genes
TNF (125996221): tumor necrosis factor [K03156]
NCR3 (125996227): natural cytotoxicity triggering receptor 3 [K06743]
NRAS (125997372): GTPase NRas [K07828]
VAV3 (125997407): LOW QUALITY PROTEIN: guanine nucleotide exchange factor VAV3 [K05730]
RAF1 (125998044): RAF proto-oncogene serine/threonine-protein kinase isoform X1 [K04366; EC 2.7.11.1]
SOS2 (125999018): son of sevenless homolog 2 [K03099]
SH2D1A (125999103): SH2 domain-containing protein 1A [K07990]
ARAF (125999333): serine/threonine-protein kinase A-Raf [K08845; EC 2.7.11.1]
ICAM2 (126001136): intercellular adhesion molecule 2 [K06523]
PIK3R1 (126001552): LOW QUALITY PROTEIN: phosphatidylinositol 3-kinase regulatory subunit alpha [K02649]
126001704: mast cell protease 1A-like [K01353; EC 3.4.21.79]
126001706: LOW QUALITY PROTEIN: cathepsin G-like [K01353; EC 3.4.21.79]
126001707: granzyme B-like [K01353; EC 3.4.21.79]
126002199: LOW QUALITY PROTEIN: tyrosine-protein phosphatase non-receptor type 11-like [K07293; EC 3.1.3.48]
IFNB1 (126002675): interferon beta [K05415]
PPP3CC (126003300): serine/threonine-protein phosphatase 2B catalytic subunit gamma isoform [K04348; EC 3.1.3.16]
SHC3 (126003375): SHC-transforming protein 3 [K17448]
SYK (126003376): tyrosine-protein kinase SYK isoform X1 [K05855; EC 2.7.10.2]
GRB2 (126003551): growth factor receptor-bound protein 2 [K04364]
126003615: interferon alpha [K05414]
IFNA6 (126003784): interferon alpha-6 [K05414]
126004388: tumor necrosis factor receptor superfamily member 10B-like [K04722]
FYN (126005876): tyrosine-protein kinase Fyn isoform X1 [K05703; EC 2.7.10.2]
PTK2B (126006104): LOW QUALITY PROTEIN: protein-tyrosine kinase 2-beta [K05871; EC 2.7.10.2]
RAC2 (126006381): ras-related C3 botulinum toxin substrate 2 [K07860]
PTPN6 (126006542): tyrosine-protein phosphatase non-receptor type 6 [K05697; EC 3.1.3.48]
126006887: caspase-3-like [K02187; EC 3.4.22.56]
126007206: caspase-3-like [K02187; EC 3.4.22.56]
126007207: caspase-3-like [K02187; EC 3.4.22.56]
VAV2 (126009330): guanine nucleotide exchange factor VAV2 isoform X1 [K05730]
BRAF (126010754): serine/threonine-protein kinase B-raf isoform X1 [K04365; EC 2.7.11.1]
PIK3R3 (126011086): phosphatidylinositol 3-kinase regulatory subunit gamma isoform X1 [K02649]
LCK (126011131): tyrosine-protein kinase Lck isoform X1 [K05856; EC 2.7.10.2]
TNFSF10 (126011432): tumor necrosis factor ligand superfamily member 10 [K04721]
PIK3CD (126011501): phosphatidylinositol 4,5-bisphosphate 3-kinase catalytic subunit delta isoform [K00922; EC 2.7.1.153]
LCP2 (126011898): lymphocyte cytosolic protein 2 [K07361]
PIK3CB (126012035): phosphatidylinositol 4,5-bisphosphate 3-kinase catalytic subunit beta isoform [K00922; EC 2.7.1.153]
PIK3CA (126012036): phosphatidylinositol 4,5-bisphosphate 3-kinase catalytic subunit alpha isoform [K00922; EC 2.7.1.153]
PPP3R2 (126012641): calcineurin subunit B type 2 [K06268]
PAK1 (126013242): serine/threonine-protein kinase PAK 1 [K04409; EC 2.7.11.1]
RAC3 (126013731): ras-related C3 botulinum toxin substrate 3 [K07861]
CD48 (126013862): CD48 antigen [K06479]
126013988: low affinity immunoglobulin gamma Fc region receptor III-A-like isoform X1 [K06463]
CD247 (126014284): T-cell surface glycoprotein CD3 zeta chain [K06453]
SH2D1B (126014303): SH2 domain-containing protein 1B [K07989]
CD244 (126014310): natural killer cell receptor 2B4 [K06582]
126015875: immunoglobulin alpha-2 heavy chain-like [K06856]
PLCG1 (126017276): 1-phosphatidylinositol 4,5-bisphosphate phosphodiesterase gamma-1 isoform X1 [K01116; EC 3.1.4.11]
PRKCA (126017297): protein kinase C alpha type [K02677; EC 2.7.11.13]
126017532: serine/threonine-protein kinase PAK 1-like [K04409; EC 2.7.11.1]
HRAS (126019084): GTPase HRas [K02833]
NFATC2 (126019129): nuclear factor of activated T-cells, cytoplasmic 2 [K17332]
SHC4 (126020007): SHC-transforming protein 4 [K17449]
NFATC1 (126020311): nuclear factor of activated T-cells, cytoplasmic 1 [K04446]
SHC1 (126020709): SHC-transforming protein 1 isoform X1 [K06279]
MAP2K1 (126021920): dual specificity mitogen-activated protein kinase kinase 1 [K04368; EC 2.7.12.2]
126022051: NKG2-A/NKG2-B type II integral membrane protein-like [K06541]
126022053: NKG2-A/NKG2-B type II integral membrane protein-like [K06541]
KLRD1 (126022055): natural killer cells antigen CD94 [K06516]
IFNG (126022183): interferon gamma [K04687]
BID (126022683): BH3-interacting domain death agonist [K04726]
KRAS (126022823): GTPase KRas isoform X1 [K07827]
SOS1 (126023864): son of sevenless homolog 1 isoform X1 [K03099]
126024149: tyrosine-protein kinase ZAP-70 [K07360; EC 2.7.10.2]
PPP3R1 (126024674): calcineurin subunit B type 1 [K06268]
IFNAR2 (126025796): interferon alpha/beta receptor 2 [K05131]
ITGB2 (126025916): integrin beta-2 [K06464]
126026058: interferon receptor 1 [K05130]
IFNGR2 (126026073): interferon gamma receptor 2 [K05133]
126026082: interferon receptor 1 [K05130]
PLCG2 (126027269): 1-phosphatidylinositol 4,5-bisphosphate phosphodiesterase gamma-2 [K05859; EC 3.1.4.11]
TYROBP (126027678): TYRO protein tyrosine kinase-binding protein [K07992]
HCST (126027688): hematopoietic cell signal transducer [K07988]
PPP3CA (126027877): protein phosphatase 3 catalytic subunit alpha isoform X1 [K04348; EC 3.1.3.16]
PRKCG (126027978): protein kinase C gamma type [K19663; EC 2.7.11.13]
126028224: protein phosphatase 3 catalytic subunit alpha-like [K04348; EC 3.1.3.16]
LAT (126029540): linker for activation of T-cells family member 1 [K07362]
MAP2K2 (126029670): dual specificity mitogen-activated protein kinase kinase 2 [K04369; EC 2.7.12.2]
ITGAL (126029883): integrin alpha-L [K05718]
MAPK3 (126029893): mitogen-activated protein kinase 3 [K04371; EC 2.7.11.24]
ICAM1 (126030162): intercellular adhesion molecule 1 [K06490]
PIK3R2 (126030200): phosphatidylinositol 3-kinase regulatory subunit beta [K02649]
RAC1 (126030488): ras-related C3 botulinum toxin substrate 1 isoform X1 [K04392]
SHC2 (126030826): SHC-transforming protein 2 [K17447]
PRKCB (126030861): protein kinase C beta type isoform X1 [K19662; EC 2.7.11.13]
PRF1 (126030878): perforin-1 [K07818]
PPP3CB (126030882): serine/threonine-protein phosphatase 2B catalytic subunit beta isoform isoform X1 [K04348; EC 3.1.3.16]
PTPN11 (126031062): tyrosine-protein phosphatase non-receptor type 11 isoform X1 [K07293; EC 3.1.3.48]
VAV1 (126031136): proto-oncogene vav isoform X1 [K05730]
IFNGR1 (126031410): interferon gamma receptor 1 [K05132]
SH3BP2 (126032044): SH3 domain-binding protein 2 [K07984]
MAPK1 (126033704): mitogen-activated protein kinase 1 [K04371; EC 2.7.11.24]

## Compounds on the reference map, across all species
Calcium cation; Diacylglycerol; D-myo-Inositol 1,4,5-trisphosphate; Phosphatidylinositol-3,4,5-trisphosphate

## Related pathways
MAPK signaling pathway; Calcium signaling pathway; Cytokine-cytokine receptor interaction; Apoptosis; JAK-STAT signaling pathway
